RNA processing > organelle machinery > RNA modification > C-to-U RNA editing > PPR-type RNA editing factor activities > RNA editing factor (OTP72)
Cucumis sativus L., MapMan bin assignment (PLAZA 5.0)

Identifier: 16.11.3.3.4.26
Parent bin: RNA processing > organelle machinery > RNA modification > C-to-U RNA editing > PPR-type RNA editing factor activities

Genes assigned to this bin (1):
- CsaV3_5G039800
